A KEGG organism pathway
Organism: Ceratitis capitata (Mediterranean fruit fly) (Eukaryotes > Animals > Insects > Diptera)
Derived from the reference map by orthology, which does not show that the pathway is active here.

Reactions
- L-Cysteine => 3-Sulfino-L-alanine. L-Cysteine + Oxygen <=> 3-Sulfino-L-alanine (R00893, EC 1.13.11.20). Catalysed by cysteine dioxygenase: 101461140.
- L-Cysteate => Taurine. L-Cysteate <=> Taurine + CO2 (R01682, EC 4.1.1.15, 4.1.1.29). Catalysed by glutamate decarboxylase: Gad1 (101460847); sulfinoalanine decarboxylase / aspartate 1-decarboxylase: black (101454066), 101455610.
- Taurine => 5-L-Glutamyl-taurine. (5-L-Glutamyl)-peptide + Taurine <=> Peptide + 5-L-Glutamyl-taurine (R01687, EC 2.3.2.2). Catalysed by gamma-glutamyltranspeptidase / glutathione hydrolase / leukotriene-C4 hydrolase: 101457187, 101458791, 101459440, 101460463.
- 3-Sulfino-L-alanine => Hypotaurine. 3-Sulfino-L-alanine <=> Hypotaurine + CO2 (R02466, EC 4.1.1.15, 4.1.1.29). Catalysed by glutamate decarboxylase: Gad1; sulfinoalanine decarboxylase / aspartate 1-decarboxylase: black, 101455610.
- Cysteamine => Hypotaurine. Cysteamine + Oxygen <=> Hypotaurine (R02467, EC 1.13.11.19). Catalysed by cysteamine dioxygenase: 101463338.

Compounds on the reference map, across all species
Pyruvate; Acetyl-CoA; L-Glutamate; 2-Oxoglutarate; Acetate; L-Alanine; Acetaldehyde; Sulfite; L-Cysteine; Acetyl phosphate; Taurine; L-Cysteate; Hypotaurine; Sulfoacetaldehyde; 3-Sulfino-L-alanine; Cysteamine; Taurocyamine; N-Phosphotaurocyamine; Taurocholate; 2-Hydroxyethanesulfonate; 5-L-Glutamyl-taurine; Aminoacetaldehyde; Sulfoacetate; Sulfoacetyl-CoA

This pathway is Taurine and hypotaurine metabolism - Ceratitis capitata (Mediterranean fruit fly).
KEGG pathway ccat00430
Class: Metabolism > Metabolism of other amino acids

Related pathways
- Cysteine and methionine metabolism; Glutathione metabolism; Pyruvate metabolism; Sulfur metabolism
